Pathway: Nitrogen metabolism - Nosocomiicoccus massiliensis
KEGG pathway nmy00910
Organism: Nosocomiicoccus massiliensis (Prokaryotes > Bacteria > Bacilli > Nosocomiicoccus)
Genes are placed on KEGG's reference pathway by orthology. The organism may not use every step.
Class: Metabolism > Energy metabolism

[Reactions]
  Carbamoyl phosphate => Carbamate. ATP + Carbamate <=> ADP + Carbamoyl phosphate (R01395, EC 2.7.2.2). Catalysed by carbamate kinase: arcC (CJ229_000945).
  L-Glutamate <=> Ammonia. L-Glutamate + NAD+ + H2O <=> 2-Oxoglutarate + Ammonia + NADH + H+ (R00243, EC 1.4.1.2). Catalysed by glutamate dehydrogenase: CJ229_000655.
  CO2 => HCO3-. HCO3- + H+ <=> CO2 + H2O (R10092, EC 4.2.1.1). Catalysed by carbonic anhydrase: CJ229_003835; carbonic anhydrase: CJ229_003000.
